N-acetylmuramate degradation in Pediococcus claussenii ATCC BAA-344

Class: Amino-sugar metabolism. Proteins placed by automatic annotation (unreviewed entries).

Member: N-acetylmuramic acid 6-phosphate etherase (EC 4.2.1.126). Genes: murQ (PECL_1668, G8PB96)
  N-acetyl-D-muramate 6-phosphate + H2O = N-acetyl-D-glucosamine 6-phosphate + (R)-lactate [RHEA:26410]
